Organism: Bradyrhizobium frederickii. Proteins placed by automatic annotation (unreviewed entries).

Sub-pathway: L-valine from pyruvate
Step 1 of 4: acetolactate synthase (EC 2.2.1.6). Genes: E4K66_07245 (A0A4Y9LAN4), ilvN (E4K66_07235, A0A4Y9PJ58)
  2 pyruvate + H(+) = (2S)-2-acetolactate + CO2 [RHEA:25249]
Step 2 of 4: ketol-acid reductoisomerase (NADP(+)) (EC 1.1.1.86); ketol-acid reductoisomerase [NAD(P)(+)] (EC 1.1.1.383). Genes: ilvC (E4K66_07215, A0A4Y9LE26)
  (2R)-2,3-dihydroxy-3-methylbutanoate + NADP(+) = (2S)-2-acetolactate + NADPH + H(+) [RHEA:22068]
  (2R,3R)-2,3-dihydroxy-3-methylpentanoate + NADP(+) = (S)-2-ethyl-2-hydroxy-3-oxobutanoate + NADPH + H(+) [RHEA:13493]
Step 3 of 4: dihydroxy-acid dehydratase (EC 4.2.1.9). Genes: ilvD (E4K66_28460, A0A4Y9KVE7)
  (2R)-2,3-dihydroxy-3-methylbutanoate = 3-methyl-2-oxobutanoate + H2O [RHEA:24809]
  (2R,3R)-2,3-dihydroxy-3-methylpentanoate = (S)-3-methyl-2-oxopentanoate + H2O [RHEA:27694]
Step 3 of 4: dihydroxy-acid dehydratase (EC 4.2.1.9). Genes: ilvD (E4K66_32495, A0A4Y9KUV6), ilvD (E4K66_25435, A0A4Y9KYQ7)
  (2R,3R)-2,3-dihydroxy-3-methylpentanoate = (S)-3-methyl-2-oxopentanoate + H2O [RHEA:27694]
  (2R)-2,3-dihydroxy-3-methylbutanoate = 3-methyl-2-oxobutanoate + H2O [RHEA:24809]
Step 4 of 4: branched-chain-amino-acid transaminase (EC 2.6.1.42). Genes: E4K66_22685 (A0A4Y9L436)
  L-isoleucine + 2-oxoglutarate = (S)-3-methyl-2-oxopentanoate + L-glutamate [RHEA:24801]
  L-valine + 2-oxoglutarate = 3-methyl-2-oxobutanoate + L-glutamate [RHEA:24813]
  L-leucine + 2-oxoglutarate = 4-methyl-2-oxopentanoate + L-glutamate [RHEA:18321]

Pathway: L-valine biosynthesis (amino-acid biosynthesis) in Bradyrhizobium frederickii.
